MapMan bin: Cell wall organisation > hemicellulose > xylan
Species: Solanum lycopersicum
Database: MapMan bin assignment (MapMan store resource 539)
Identifier: 21.2.2
Parent bin: Cell wall organisation > hemicellulose
Child terms with annotated genes: Cell wall organisation > hemicellulose > xylan > biosynthesis (26); Cell wall organisation > hemicellulose > xylan > modification and degradation (25)

Cell wall organisation > hemicellulose > xylan > biosynthesis (26):
LOC101247584, LOC101247911, LOC101250897, LOC101252560, LOC101253484, LOC101254301, LOC101255391, LOC101260603, LOC101260637, LOC101262558, LOC101263017, LOC101265190, LOC101266460, LOC101267348, LOC543796, pglcat8, Solyc01g020130, Solyc01g098960, Solyc01g098970, Solyc02g065530, Solyc02g089880, Solyc05g006510, Solyc05g009820, Solyc08g068430, Solyc09g007420,
Solyc11g005760

Cell wall organisation > hemicellulose > xylan > modification and degradation (25):
- Solyc04g077190
- Solyc11g031950
- LOC101248326 (protein trichome birefringence-like 3)
- LOC101247477 (protein trichome birefringence-like 3)
- Solyc03g005830
- LOC101253570 (endo-1,4-beta-xylanase 1-like)
- LOC101254673 (protein trichome birefringence-like 33)
- LOC101257124 (protein trichome birefringence-like 35)
- LOC101250893 (xylan O-acetyltransferase 1-like)
- LOC101264049 (protein trichome birefringence-like 34)
- LOC101268423 (protein REDUCED WALL ACETYLATION 2)
- LOC101263677 (protein trichome birefringence-like 31)
- LOC101254052 (protein REDUCED WALL ACETYLATION-like)
- Solyc06g064800
- LOC101251781 (protein trichome birefringence-like 33)
- LOC101261121 (protein trichome birefringence-like 33)
- LOC101268733 (protein trichome birefringence-like 34)
- LOC101244835 (protein trichome birefringence-like 34)
- LOC101252137 (protein trichome birefringence-like 34)
- LOC101260212 (xylan O-acetyltransferase 1)
- Solyc05g052430
- Solyc01g103360
- Solyc06g050920
- LOC101250702 (xylan O-acetyltransferase 1-like)
- LOC101267826 (protein trichome birefringence-like 42)
